Organism: Mycobacterium decipiens. Proteins placed by automatic annotation (unreviewed entries).

Member: aconitate hydratase (EC 4.2.1.3); 2-methylisocitrate dehydratase (EC 4.2.1.99). Genes: acnA (B8W66_11320, A0A1X2LUT0)
  citrate = D-threo-isocitrate [RHEA:10336]
  (2S,3R)-3-hydroxybutane-1,2,3-tricarboxylate = 2-methyl-cis-aconitate + H2O [RHEA:17941]
Member: methylisocitrate lyase (EC 4.1.3.30). Genes: B8W66_00585 (A0A1X2M020)
  (2S,3R)-3-hydroxybutane-1,2,3-tricarboxylate = pyruvate + succinate [RHEA:16809]
Member: 2-methylisocitrate dehydratase (EC 4.2.1.99). Genes: leuC (B8W66_13105, A0A1X2LU54)
  (2S,3R)-3-hydroxybutane-1,2,3-tricarboxylate = 2-methyl-cis-aconitate + H2O [RHEA:17941]

Pathway: propanoate degradation (organic acid metabolism) in Mycobacterium decipiens.
